Organism: Microbulbifer rhizosphaerae. Proteins placed by automatic annotation (unreviewed entries).

Sub-pathway: CO(2) and NH(3) from urea (urease route)
Step 1 of 1: urease (EC 3.5.1.5). Genes: ureC (FHS09_000064, A0A7W4Z706), ureB (FHS09_000063, A0A7W4Z796), ureA (FHS09_000062, A0A7W4Z7A4)
  urea + 2 H2O + H(+) = hydrogencarbonate + 2 NH4(+) [RHEA:20557]

Pathway: urea degradation (nitrogen metabolism) in Microbulbifer rhizosphaerae.
